MapMan bin: Protein modification > phosphorylation > protein serine/threonine phosphatase superfamily > PPM/PP2C Mn/Mg-dependent phosphatase families > clade E phosphatase
Species: Lotus japonicus
Database: MapMan bin assignment (MapMan store resource 543)
Identifier: 18.4.25.2.5
Parent bin: Protein modification > phosphorylation > protein serine/threonine phosphatase superfamily > PPM/PP2C Mn/Mg-dependent phosphatase families

Genes assigned to this bin (10):
lotjagi3g1v0458200, lotjagi5g1v0227100, lotjagi1g1v0530000, lotjagi5g1v0365600, lotjagi5g1v0040200, lotjagi3g1v0201300, lotjagi1g1v0486100, lotjagi6g1v0253000, lotjagi3g1v0442200, lotjagi1g1v0448300
